Organism: Rattus norvegicus (translated from human by orthology)

Regulation collected from pathway and interaction resources:
Camk4 (Calcium/calmodulin-dependent protein kinase type IV) inhibits [this gene product] [HPRD, KEGG, PhosphoPoint, PhosphoSite, SIGNOR, iPTMnet, phosphoELM; PMID 11081517, 11114197, 15367659, 15728188, 16584705, 18184930, 18332134, 18692497, 18951085, 20188095, 20716686, 21081666, 21146494, 22243750, 23161540, 24120667, 24207022, 25012661, 28343149, 32485181, 12058061]
Prkd1 (Serine/threonine-protein kinase D1) inhibits [this gene product] [BioGRID, HPRD, PhosphoPoint, PhosphoSite, REACH, SIGNOR, Sparser, iPTMnet, phosphoELM; PMID 26137861, 11081517, 11114197, 15367659, 19655095, 20621068, 21357900, 22865920, 24219103, 25362149, 25514029, 28681592, 31784580, 32683534]
Camk1 (Calcium/calmodulin-dependent protein kinase type 1) inhibits (majority of sources) or activates [this gene product] [Cui2007, HPRD, Kinexus, PhosphoPoint, PhosphoSite, SIGNOR, Wang, iPTMnet, phosphoELM; PMID 11081517, 11114197, 15367659, 15728188]
A0A8I6AVK6 acts on [this gene product] [BioGRID, HINT, REACH, Sparser, iPTMnet; PMID 23256157, 36806887, 30021947]
Mef2a activates [this gene product] [BioGRID, Cui2007, HINT, HPRD, Wang; PMID 12626519, 10748098, 10737771]
Prkaa1 (5'-AMP-activated protein kinase catalytic subunit alpha-1) inhibits [this gene product] [HPRD, PhosphoSite, REACH, SIGNOR, Sparser, iPTMnet, phosphoELM; PMID 21892142, 27010499, 33505595]
Prkaa2 acts on [this gene product] [HPRD, PhosphoSite, dbPTM, iPTMnet, phosphoELM; PMID 11114197, 18184930, 18332134]
Prkab1 (5'-AMP-activated protein kinase subunit beta-1) acts on [this gene product] [dbPTM; PMID 11114197, 18184930, 18332134]
Camk2g inhibits [this gene product] [SIGNOR, Sparser, iPTMnet; PMID 11114197, 25362149]
Prkcd inhibits [this gene product] [HPRD, PhosphoSite, SIGNOR, Sparser, iPTMnet, phosphoELM; PMID 18332134, 21146494]
Sik2 acts on [this gene product] [HINT, PhosphoSite; PMID 22462548, 23393134]
A6HC66 activates [this gene product] [SPIKE, Wang; PMID 19071119]
Aurkb (Aurora kinase B) inhibits [this gene product] [PhosphoSite, SIGNOR, iPTMnet; PMID 22865920]
Bcorl1 activates [this gene product] [SIGNOR; PMID 17379597]
D4A2J9 activates [this gene product] [HPRD, SIGNOR; PMID 10898795]
Dyrk1b inhibits [this gene product] [SIGNOR, iPTMnet; PMID 15546868]
Grk5 inhibits [this gene product] [SIGNOR; PMID 23658733]
Mark2 acts on [this gene product] [HPRD, PhosphoSite, iPTMnet, phosphoELM; PMID 23349925]
Prkaca activates [this gene product] [PhosphoSite, SIGNOR, iPTMnet; PMID 22865920]
Prkag2 acts on [this gene product] [SIGNOR; PMID 21892142]
Prkca inhibits [this gene product] [SIGNOR; PMID 15367659]
Prkd2 (Serine/threonine-protein kinase D2) activates [this gene product] [HPRD, PhosphoSite, SIGNOR, iPTMnet, phosphoELM; PMID 18692497]
Prkd3 activates [this gene product] [HPRD, PhosphoSite, SIGNOR, iPTMnet, phosphoELM; PMID 18692497]
Ptk2 acts on [this gene product] [PhosphoSite, Sparser; PMID 32612176]
Signalling regulators without a cited paper, each acts on [this gene product]: Camk2a, Cdk5, Pkn1 [PhosphoSite, iPTMnet]; Camkk1 [HPRD, PhosphoSite, phosphoELM]; Map3k7 [HPRD, PhosphoSite, iPTMnet, phosphoELM]
Signalling regulators without a cited paper, each inhibits [this gene product]: Grk2 [Wang]
Binding partners, no direction known: A0A8I5ZSP3 [HINT, HPRD, IntAct; PMID 10737771, 10869435, 11114197, 23752268, 35271311]; A6ISX9 [HINT, HPRD, Lit-BM-17; PMID 15367659, 15923258, 23752268]; A6JL20 [HPRD, Lit-BM-17, Wang; PMID 15060175]; A6KCZ8 [HPRD, Wang; PMID 12242305]; Ankra2 [ELM, HINT, HPRD, LMPID; PMID 16236793, 22649097, 15964851, 25752541, 35044719]; Bcl6 [HINT, HPRD, SPIKE; PMID 11929873, 16147992, 17145710]; Eef1g [HPRD, SPIKE; PMID 16169070]; Gabarap [HPRD, SPIKE; PMID 16169070]; Gnb1 [HPRD, Wang; PMID 16221676]; Hdac3 [HPRD, MPPI, Wang; PMID 10220385, 11466315, 11804585]; [this gene product] [HPRD, HuRI; PMID 10898795]; Hdac9 [SPIKE, Wang; PMID 15194749]; Hr [HPRD, Wang; PMID 11641275]; Ncor1 [HINT, HPRD, SPIKE, Wang; PMID 10640275, 10860984, 23752268, 16713569]; Ncor2 [HINT, HPRD, Lit-BM-17; PMID 10640275, 10869435]; Rfxank [ELM, HPRD, LMPID; PMID 16236793, 22649097, 15964851]; Sfnl1 [HINT, HPRD, Lit-BM-17; PMID 15367659, 15923258, 23752268]; Ywhab [HINT, HPRD; PMID 23752268, 24255178, 33961781, 35271311, 10869435]; Ywhag [BioGRID, HINT; PMID 18951085, 23752268, 33961781, 35271311]; Ywhaq [BioGRID, Cui2007, HINT, Lit-BM-17, Wang; PMID 20716686, 15367659, 23752268, 33961781, 23393134]; Ywhaz [HINT, IntAct, SPIKE; PMID 15161933, 23752268, 33961781, 35271311]; Zbtb16 [HINT, HPRD; PMID 11929873, 15467736]

Target: Hdac5
Identifier: A0A8I6G4R8